Citric acid cycle in Lachnospiraceae nov ERR1204066
Subsystem of AGORA2 Lachnospiraceae nov ERR1204066, a genome-scale metabolic model of Lachnospiraceae nov ERR1204066, version 2.01. It holds 5 reactions and 6 genes.
Reactions are grouped by the subsystem they have in other AGORA2 strains.

reaction | equation | compartment | EC | gene rule | PMID
FRD3: fumarate reductase | 2-Demethylmenaquinol 8 + Fumarate => 2-Demethylmenaquinone 8 + Succinate | cytoplasm | 1.3.99.1 | - | -
FRD7: fumarate reductase | Fumarate + Ubiquinol-8 => Ubiquinone-8 + Succinate | cytoplasm | 1.3.99.1 | - | -
FUM: Fumarase | Fumarate + Water <=> L-malate | cytoplasm | 4.2.1.2 | ERR1204066.contigs.RAST.CDS.2201 or ERR1204066.contigs.RAST.CDS.2202 | -
OAASr: Oxaloacetate synthase, reversible | Citrate + Coenzyme A + proton <=> Acetyl-CoA + Water + Oxaloacetate | cytoplasm | 2.3.3.1, 2.3.3.3, 4.1.3.7 | ERR1204066.contigs.RAST.CDS.2514 or ERR1204066.contigs.RAST.CDS.475 or ERR1204066.contigs.RAST.CDS.227 | -
PPCKr: phosphoenolpyruvate carboxykinase | ATP + Oxaloacetate <=> ADP + Carbon dioxide + Phosphoenolpyruvate | cytoplasm | 4.1.1.49 | ERR1204066.contigs.RAST.CDS.947 | -